Protein processing in endoplasmic reticulum - Oceanimonas sp. GK1
KEGG pathway oce04141
Organism: Oceanimonas sp. GK1 (Prokaryotes > Bacteria > other Gammaproteobacteria > Oceanimonas)
Derived from the reference map by orthology, which does not show that the pathway is active here.
Class: Genetic Information Processing > Folding, sorting and degradation

Genes
  GU3_11610: heat shock protein 90 [K04079]
  GU3_09275: heat shock protein Hsp20 [K13993]
